Organism: Solibacillus isronensis B3W22. Proteins placed by automatic annotation (unreviewed entries).

Sub-pathway: (S)-malate from fumarate
Step 1 of 1: fumarate hydratase (EC 4.2.1.2). Genes: fumC (B857_02094, K1KYN6)
  (S)-malate = fumarate + H2O [RHEA:12460]

Sub-pathway: oxaloacetate from (S)-malate (quinone route)
Step 1 of 1: malate dehydrogenase (quinone) (EC 1.1.5.4). Genes: mqo1 (B857_02567, K1L224)
  (S)-malate + a quinone = a quinol + oxaloacetate [RHEA:46012]

Sub-pathway: isocitrate from oxaloacetate
Step 1 of 2: citrate synthase (unknown stereospecificity) (EC 2.3.3.16); citrate (Si)-synthase (EC 2.3.3.1). Genes: citZ (B857_03064, K1KW54)
  oxaloacetate + acetyl-CoA + H2O = citrate + CoA + H(+) [RHEA:16845]
Step 2 of 2: aconitate hydratase (EC 4.2.1.3). Genes: citB (B857_02626, K1LJD4)
  citrate = D-threo-isocitrate [RHEA:10336]

Sub-pathway: succinate from succinyl-CoA (ligase route)
Step 1 of 1: succinate--CoA ligase (ADP-forming) (EC 6.2.1.5); succinate--CoA ligase (GDP-forming) (EC 6.2.1.4). Genes: sucD (B857_00174, K1KRU8), sucC (B857_00175, K1KWH5)
  succinate + ATP + CoA = succinyl-CoA + ADP + phosphate [RHEA:17661]
  GTP + succinate + CoA = succinyl-CoA + GDP + phosphate [RHEA:22120]

Pathway: tricarboxylic acid cycle (carbohydrate metabolism) in Solibacillus isronensis B3W22.
